L-histidine biosynthesis in Gluconacetobacter tumulisoli

Class: Amino-acid biosynthesis. Proteins placed by automatic annotation (unreviewed entries).

Sub-pathway: L-histidine from 5-phospho-alpha-D-ribose 1-diphosphate
Step 1 of 9: ATP phosphoribosyltransferase (EC 2.4.2.17). Genes: hisG (HLH28_15430, A0A7W4PM91)
  1-(5-phospho-beta-D-ribosyl)-ATP + diphosphate = 5-phospho-alpha-D-ribose 1-diphosphate + ATP [RHEA:18473]
Step 2 of 9: phosphoribosyl-ATP diphosphatase (EC 3.6.1.31). Genes: hisE (HLH28_16550, A0A7W4KA42)
  1-(5-phospho-beta-D-ribosyl)-ATP + H2O = 1-(5-phospho-beta-D-ribosyl)-5'-AMP + diphosphate + H(+) [RHEA:22828]
Step 3 of 9: phosphoribosyl-AMP cyclohydrolase (EC 3.5.4.19); phosphoribosyl-ATP diphosphatase (EC 3.6.1.31). Genes: hisI (HLH28_01800, A0A7W4K4N2)
  1-(5-phospho-beta-D-ribosyl)-5'-AMP + H2O = 1-(5-phospho-beta-D-ribosyl)-5-[(5-phospho-beta-D-ribosylamino)methylideneamino]imidazole-4-carboxamide [RHEA:20049]
  1-(5-phospho-beta-D-ribosyl)-ATP + H2O = 1-(5-phospho-beta-D-ribosyl)-5'-AMP + diphosphate + H(+) [RHEA:22828]
Step 4 of 9: 1-(5-phosphoribosyl)-5-[(5-phosphoribosylamino)methylideneamino]imidazole-4-carboxamide isomerase (EC 5.3.1.16). Genes: hisA (HLH28_16560, A0A7W4KA45)
  1-(5-phospho-beta-D-ribosyl)-5-[(5-phospho-beta-D-ribosylamino)methylideneamino]imidazole-4-carboxamide = 5-[(5-phospho-1-deoxy-D-ribulos-1-ylimino)methylamino]-1-(5-phospho-beta-D-ribosyl)imidazole-4-carboxamide [RHEA:15469]
Step 5 of 9: imidazole glycerol-phosphate synthase (EC 4.3.2.10). Genes: hisF (HLH28_16555, A0A7W4KA92)
  5-[(5-phospho-1-deoxy-D-ribulos-1-ylimino)methylamino]-1-(5-phospho-beta-D-ribosyl)imidazole-4-carboxamide + L-glutamine = D-erythro-1-(imidazol-4-yl)glycerol 3-phosphate + 5-amino-1-(5-phospho-beta-D-ribosyl)imidazole-4-carboxamide + L-glutamate + H(+) [RHEA:24793]
Step 5 of 9: imidazole glycerol-phosphate synthase (EC 4.3.2.10); glutaminase (EC 3.5.1.2). Genes: hisH (HLH28_16565, A0A7W4KA43)
  5-[(5-phospho-1-deoxy-D-ribulos-1-ylimino)methylamino]-1-(5-phospho-beta-D-ribosyl)imidazole-4-carboxamide + L-glutamine = D-erythro-1-(imidazol-4-yl)glycerol 3-phosphate + 5-amino-1-(5-phospho-beta-D-ribosyl)imidazole-4-carboxamide + L-glutamate + H(+) [RHEA:24793]
  L-glutamine + H2O = L-glutamate + NH4(+) [RHEA:15889]
Step 6 of 9: imidazoleglycerol-phosphate dehydratase (EC 4.2.1.19). Genes: hisB (HLH28_16575, A0A7W4KA52)
  D-erythro-1-(imidazol-4-yl)glycerol 3-phosphate = 3-(imidazol-4-yl)-2-oxopropyl phosphate + H2O [RHEA:11040]
Step 7 of 9: histidinol-phosphate transaminase (EC 2.6.1.9). Genes: hisC (HLH28_07765, A0A7W4K6W3)
  L-histidinol phosphate + 2-oxoglutarate = 3-(imidazol-4-yl)-2-oxopropyl phosphate + L-glutamate [RHEA:23744]
Step 9 of 9: histidinol dehydrogenase (EC 1.1.1.23). Genes: hisD (HLH28_15435, A0A7W4PQL8)
  L-histidinol + 2 NAD(+) + H2O = L-histidine + 2 NADH + 3 H(+) [RHEA:20641]

Not placed at a step:
Other members. Genes: hisZ (HLH28_06930, A0A7W4K6S6)
